# Coenzyme metabolism > tetrapyrrol biosynthesis > uroporphyrinogen III formation > uroporphyrinogen III synthase

Organism: Magnolia biondii
Source: MapMan bin assignment (PLAZA 5.0)

Genes assigned to this bin (1):
- MBI06_g08185_MAGBIO

Identifier: 7.12.2.3
Parent bin: Coenzyme metabolism > tetrapyrrol biosynthesis > uroporphyrinogen III formation
